Heme A biosynthesis in Devosia elaeis

Class: Porphyrin-containing compound metabolism. Proteins placed by automatic annotation (unreviewed entries).

Sub-pathway: heme A from heme O
Step 1 of 1: heme a synthase (EC 1.17.99.9). Genes: ctaA (A3840_14905, A0A178HQW0)
  Fe(II)-heme o + 2 A + H2O = Fe(II)-heme a + 2 AH2 [RHEA:63388]
